Glutamine biosynthesis in Methyloligella GL2

Genome GCF_013341275.1 (Alphaproteobacteria); 5 of 6 orthologous groups present.

- GlnA, Glutamine synthetase (COG0174; EC 6.3.1.2): HT051_RS00180 (WP_246810118.1, 454 aa), HT051_RS01280 (WP_246810133.1, 450 aa), HT051_RS01285 (WP_174540356.1, 449 aa), HT051_RS01350 (WP_174540368.1, 471 aa), HT051_RS06760 (WP_174541332.1, 345 aa), HT051_RS07080 (WP_174541388.1, 465 aa), HT051_RS07355 (WP_174541433.1, 489 aa), HT051_RS07365 (WP_174541435.1, 443 aa), HT051_RS10250 (WP_174541939.1, 469 aa), HT051_RS11070 (WP_174542086.1, 457 aa), HT051_RS11075 (WP_174542087.1, 464 aa), HT051_RS11880 (WP_174542226.1, 435 aa), HT051_RS12280 (WP_174542302.1, 448 aa), HT051_RS12310 (WP_208454317.1, 458 aa)
  L-glutamate + NH4(+) + ATP = L-glutamine + ADP + phosphate + H(+)
- GltB1, Glutamate synthase domain 1 (COG0067; EC 1.4.1.13): HT051_RS04445 (WP_246810174.1, 1559 aa), HT051_RS11895 (WP_174542229.1, 300 aa)
  2 L-glutamate + NADP(+) = L-glutamine + 2-oxoglutarate + NADPH + H(+)
- GltB2, Glutamate synthase domain 2 (COG0069; EC 1.4.1.13): HT051_RS04445 (WP_246810174.1, 1559 aa), HT051_RS11885 (WP_174542227.1, 446 aa)
  2 L-glutamate + NADP(+) = L-glutamine + 2-oxoglutarate + NADPH + H(+)
- GltB3, Glutamate synthase domain 3 (COG0070; EC 1.4.1.13): HT051_RS04445 (WP_246810174.1, 1559 aa), HT051_RS11890 (WP_174542228.1, 229 aa)
  2 L-glutamate + NADP(+) = L-glutamine + 2-oxoglutarate + NADPH + H(+)
- GltD, NADPH-dependent glutamate synthase small chain (COG0493; EC 1.4.1.13): HT051_RS04440 (WP_174540914.1, 472 aa)
  2 L-glutamate + NADP(+) = L-glutamine + 2-oxoglutarate + NADPH + H(+)
Not found in this genome: GdhA (COG0334)
